# Inositol phosphate metabolism - Staphylococcus simiae
KEGG pathway ssim00562
Organism: Staphylococcus simiae (Prokaryotes > Bacteria > Bacilli > Staphylococcus)
Derived from the reference map by orthology, which does not show that the pathway is active here.
Class: Metabolism > Carbohydrate metabolism

Reactions
* 1D-myo-Inositol 3-phosphate => myo-Inositol. 1D-myo-Inositol 3-phosphate + H2O <=> myo-Inositol + Orthophosphate (R01187, EC 3.1.3.25). Catalysed by myo-inositol-1(or 4)-monophosphatase: suhB_1 (SAMEA4384339_1019), suhB_2 (SAMEA4384339_2140).
* Inositol 1-phosphate => myo-Inositol. Inositol 1-phosphate + H2O <=> myo-Inositol + Orthophosphate (R01185, EC 3.1.3.25). Catalysed by myo-inositol-1(or 4)-monophosphatase: suhB_1, suhB_2.
* Glycerone phosphate => D-Glyceraldehyde 3-phosphate. D-Glyceraldehyde 3-phosphate <=> Glycerone phosphate (R01015, EC 5.3.1.1). Catalysed by triosephosphate isomerase (TIM): tpiA (SAMEA4384339_0730).
* myo-Inositol 4-phosphate => myo-Inositol. myo-Inositol 4-phosphate + H2O <=> myo-Inositol + Orthophosphate (R01186, EC 3.1.3.25). Catalysed by myo-inositol-1(or 4)-monophosphatase: suhB_1, suhB_2.
